# Bacterial secretion system - Sulfurimonas denitrificans
KEGG pathway tdn03070
Organism: Sulfurimonas denitrificans (Prokaryotes > Bacteria > Campylobacterota > Sulfurimonas)
Genes are placed on KEGG's reference pathway by orthology. The organism may not use every step.
Class: Environmental Information Processing > Membrane transport

Genes
Suden_1705: Outer membrane efflux protein [K12340]
Suden_1361: Outer membrane efflux protein [K12340]
Suden_1442: Outer membrane efflux protein [K12340]
Suden_2040: Outer membrane efflux protein [K12340]
Suden_0534: Outer membrane efflux protein [K12340]
Suden_1384: type II and III secretion system protein [K02453]
Suden_1388: type II secretion system protein [K02455]
Suden_0367: N-terminal methylation [K02456]
Suden_1575: SecD export membrane protein [K03072]
Suden_1574: protein translocase subunit secF [K03074]
Suden_0347: SecE subunit of protein translocation complex [K03073]
Suden_2066: protein translocase subunit secG [K03075]
Suden_0305: protein translocase subunit secY/sec61 alpha [K03076]
Suden_1576: protein translocase subunit yajC [K03210]
Suden_0524: protein translocase subunit yidC [K03217]
Suden_1043: protein translocase subunit secA [K03070; EC 7.4.2.8]
Suden_0843: signal recognition particle-docking protein FtsY [K03110]
Suden_0450: signal recognition particle subunit FFH/SRP54 (srp54) [K03106; EC 3.6.5.4]
Suden_1795: Twin-arginine translocation protein TatA/E [K03116]
Suden_1655: Twin-arginine translocation protein TatB [K03117]
Suden_1656: Sec-independent protein translocase TatC [K03118]
